One subsystem of Pcoprophilum (Penicillium-GEMs), a genome-scale metabolic model of Penicillium coprophilum: 7 reactions and 7 genes.
The model file names no subsystems; reactions are grouped by the subsystem or pathway that their identifiers have in BiGG, VMH, KEGG or MetaCyc, so a group may be only a fragment of its pathway.

- H2O + trans-hexadec-2-enoyl-CoA → (S)-3-hydroxyhexadecanoyl-CoA in the CCO-CYTOSOL. (E)-hexadec-2-enoyl-CoA hydratase, encoded by PENSP1T00000001027.
- (S)-3-hydroxyhexadecanoyl-CoA + NAD+ → 3-oxo-palmitoyl-CoA + NADH + H+ in the CCO-CYTOSOL. (S)-3-hydroxypalmitoyl-CoA oxidoreductase, encoded by PENSP1T00000001679 or PENSP1T00000003884 or PENSP1T00000004658.
- CoA + 3-oxo-palmitoyl-CoA → acetyl-CoA + myristoyl-CoA in the CCO-CYTOSOL. no name _2.3.1.155-RXN, encoded by PENSP1T00000002929 or PENSP1T00000005965.
- myristoyl-CoA + an oxidized electron-transfer flavoprotein + H+ → a reduced electron-transfer flavoprotein + 2-trans-tetradecenoyl-CoA in the CCO-CYTOSOL. no name ENZRXN-21370, encoded by PENSP1T00000005800.
- H2O + 2-trans-tetradecenoyl-CoA → (S)-3-hydroxytetradecanoyl-CoA in the CCO-CYTOSOL. trans-tetradec-2-enoyl-CoA hydratase, encoded by PENSP1T00000001027.
- NAD+ + (S)-3-hydroxytetradecanoyl-CoA → NADH + H+ + 3-oxo-myristoyl-CoA in the CCO-CYTOSOL. no name RXN-12507, encoded by PENSP1T00000001679 or PENSP1T00000003884 or PENSP1T00000004658.
- CoA + 3-oxo-myristoyl-CoA → lauroyl-CoA + acetyl-CoA in the CCO-CYTOSOL. lauroyl-CoA acetyl-CoA acyltransferase, encoded by PENSP1T00000002929 or PENSP1T00000005965.

Subsystem: (8E,10E)-dodeca-8,10-dienol biosynthesis